Glyoxylate cycle in Sediminicurvatus halobius

Class: Carbohydrate metabolism. Proteins placed by automatic annotation (unreviewed entries).

Sub-pathway: (S)-malate from isocitrate
Step 2 of 2: malate synthase (EC 2.3.3.9). Genes: glcB (DEM34_12230, A0A2U2MZN7)
  glyoxylate + acetyl-CoA + H2O = (S)-malate + CoA + H(+) [RHEA:18181]
